A KEGG organism pathway
Organism: Candidatus Methylopumilus rimovensis (Prokaryotes > Bacteria > Betaproteobacteria > Methylopumilus)
Derived from the reference map by orthology, which does not show that the pathway is active here.
Only part of this genome's gene assignments is listed here.

[Reactions]
* GTP => 2,5-Diamino-6-(5-phospho-D-ribosylamino)pyrimidin-4(3H)-one. GTP + 4 H2O <=> Formate + 2,5-Diamino-6-(5-phospho-D-ribosylamino)pyrimidin-4(3H)-one + 2 Orthophosphate (R00425, EC 3.5.4.25). Catalysed by 3,4-dihydroxy 2-butanone 4-phosphate synthase / GTP cyclohydrolase II: ribB (FIT61_04885).
* 2,5-Diamino-6-(5-phospho-D-ribosylamino)pyrimidin-4(3H)-one => 5-Amino-6-(5'-phosphoribosylamino)uracil. 2,5-Diamino-6-(5-phospho-D-ribosylamino)pyrimidin-4(3H)-one + H2O <=> 5-Amino-6-(5'-phosphoribosylamino)uracil + Ammonia (R03459, EC 3.5.4.26). Catalysed by diaminohydroxyphosphoribosylaminopyrimidine deaminase / 5-amino-6-(5-phosphoribosylamino)uracil reductase: ribD (FIT61_04115).
* 5-Amino-6-(5'-phosphoribosylamino)uracil => 5-Amino-6-(5'-phospho-D-ribitylamino)uracil. 5-Amino-6-(5'-phospho-D-ribitylamino)uracil + NADP+ <=> 5-Amino-6-(5'-phosphoribosylamino)uracil + NADPH + H+ (R03458, EC 1.1.1.193). Catalysed by diaminohydroxyphosphoribosylaminopyrimidine deaminase / 5-amino-6-(5-phosphoribosylamino)uracil reductase: ribD.
* D-Ribulose 5-phosphate => L-3,4-Dihydroxybutan-2-one 4-phosphate. D-Ribulose 5-phosphate <=> L-3,4-Dihydroxybutan-2-one 4-phosphate + Formate (R07281, EC 4.1.99.12). Catalysed by 3,4-dihydroxy 2-butanone 4-phosphate synthase / GTP cyclohydrolase II: ribB.

Name of this pathway: Riboflavin metabolism - Candidatus Methylopumilus rimovensis
KEGG pathway mrk00740
Class: Metabolism > Metabolism of cofactors and vitamins
